One subsystem of 238.47 (emmamglass/ProbioticsAndWomensHealth), a genome-scale metabolic model of Elizabethkingia meningoseptica: 17 reactions and 17 genes.
The model file names no subsystems; reactions are grouped by the subsystem or pathway that their identifiers have in BiGG, VMH, KEGG or MetaCyc, so a group may be only a fragment of its pathway.
The model names genes by KEGG entries, such as emg:BBD33_04720. These are probably homologs, not this organism's own genes.

1. L-Aspartate Oxidase, EC 1.4.3.16
   O2 + L-Aspartate -> Iminoaspartate + H2O2  (cytosol)
   Genes: emg:BBD33_04720

2. Quinolinate Synthase, EC 2.5.1.72
   Glycerone-phosphate + Iminoaspartate -> Quinolinate + 2 H2O + Phosphate + H+  (cytosol)
   Genes: emg:BBD33_01425 or saga:M5M_19155

3. Nicotinate Mononucleotide Pyrophosphorylase (Carboxylating), EC 2.4.2.19
   H+ + PRPP + Quinolinate -> CO2 + PPi + Nicotinate ribonucleotide  (cytosol)

4. Atp:Nicotinamide-Nucleotide Adenylyltransferase, Nucleus, EC 2.7.7.1, 2.7.7.18
   ATP + Nicotinate ribonucleotide -> Deamido-NAD + PPi  (cytosol)
   Genes: vbc:C5Q97_19795 or bagr:BA6348_21110 or emg:BBD33_05350

5. Deamino-NAD+ nucleotidohydrolase, EC 3.6.1.22, 3.6.1.9
   H2O + Deamido-NAD <-> AMP + 2 H+ + Nicotinate ribonucleotide  (cytosol)
   Genes: emg:BBD33_04565

6. Nicotinate D-ribonucleotide phosphohydrolase, EC 3.1.3.5
   H2O + Nicotinate ribonucleotide -> Phosphate + Nicotinate D-ribonucleoside  (cytosol)
   Genes: emg:BBD33_03365 or eao:BD94_0692

7. Nicotinate D-ribonucleoside:orthophosphate ribosyltransferase, EC 2.4.2.1
   Nicotinate D-ribonucleoside + Phosphate <-> Niacin + H+ + Ribose 1-phosphate  (cytosol)
   Genes: emg:BBD33_00525

8. Nicotinamidase, EC 3.5.1.19, 3.5.1.4
   H2O + Nicotinamide <-> NH3 + Niacin  (cytosol)
   Genes: emg:BBD33_12645

9. Nicotinate Phosphoribosyltransferase, EC 2.4.2.11
   PPi + Nicotinate ribonucleotide <-> PRPP + Niacin  (cytosol)
   Genes: emg:BBD33_05075 or aaxa:NCTC10138_01451

10. N-Ribosylnicotinamide:orthophosphate ribosyltransferase, EC 2.4.2.1
   N-Ribosylnicotinamide + Phosphate <-> Nicotinamide + H+ + Ribose 1-phosphate  (cytosol)
   Genes: emg:BBD33_00525

11. Nicotinamide-D-ribonucleotide amidohydrolase, EC 3.5.1.42
   H2O + Nicotinamide ribonucleotide <-> NH3 + Nicotinate ribonucleotide  (cytosol)
   Genes: emg:BBD33_14755

12. Nad(+) Synthetase, EC 6.3.1.5, 6.3.5.1
   ATP + NH3 + Deamido-NAD -> NAD + PPi + AMP + 2 H+  (cytosol)
   Genes: emg:BBD33_14885

13. NAD diphosphatase, EC 3.6.1.22, 3.6.1.9
   H2O + NAD -> AMP + 2 H+ + Nicotinamide ribonucleotide  (cytosol)
   Genes: emg:BBD33_04565

14. Atp:Nicotinamide-Nucleotide Adenylyltransferase, Nucleus, EC 2.7.7.1, 2.7.7.18
   Nicotinamide ribonucleotide + ATP <-> NAD + PPi  (cytosol)
   Genes: vbc:C5Q97_19795 or bagr:BA6348_21110 or emg:BBD33_05350

15. ATP:N-ribosylnicotinamide 5'-phosphotransferase, EC 2.7.1.22
   ATP + N-Ribosylnicotinamide <-> ADP + H+ + Nicotinamide ribonucleotide  (cytosol)
   Genes: bagr:BA6348_21110

16. Nicotinamide ribonucleotide phosphohydrolase, EC 3.1.3.5
   H2O + Nicotinamide ribonucleotide <-> Phosphate + N-Ribosylnicotinamide  (cytosol)
   Genes: emg:BBD33_03365 or eao:BD94_0692

17. Rxnbwi-19.X, EC 2.7.1.23
   ATP + NAD <-> NADP + ADP + H+  (cytosol)
   Genes: afs:AFR_33235 or emg:BBD33_03955

Subsystem: Nicotinate and nicotinamide metabolism